Lipoprotein biosynthesis (diacylglyceryl transfer) in Streptomyces longwoodensis

Class: Protein modification. Proteins placed by automatic annotation (unreviewed entries).

Member: phosphatidylglycerol--prolipoprotein diacylglyceryl transferase (EC 2.5.1.145). Genes: lgt (AQJ30_11145, A0A101R0M6)
  L-cysteinyl-[prolipoprotein] + a 1,2-diacyl-sn-glycero-3-phospho-(1'-sn-glycerol) = an S-1,2-diacyl-sn-glyceryl-L-cysteinyl-[prolipoprotein] + sn-glycerol 1-phosphate + H(+) [RHEA:56712]
